Lipoprotein biosynthesis (N-acyl transfer) in Faucicola osloensis

Class: Protein modification. Proteins placed by automatic annotation (unreviewed entries).

Member: apolipoprotein N-acyltransferase (EC 2.3.1.269). Genes: lnt (NCTC10465_02003, A0A0X8K733)
  N-terminal S-1,2-diacyl-sn-glyceryl-L-cysteinyl-[lipoprotein] + a glycerophospholipid = N-acyl-S-1,2-diacyl-sn-glyceryl-L-cysteinyl-[lipoprotein] + a 2-acyl-sn-glycero-3-phospholipid + H(+) [RHEA:48228]
